A KEGG organism pathway
Organism: Pseudomonas brassicacearum subsp. brassicacearum NFM421 (Prokaryotes > Bacteria > other Gammaproteobacteria > Pseudomonas)
Derived from the reference map by orthology, which does not show that the pathway is active here.

Reactions:
* 4-Hydroxy-3-methoxy-benzaldehyde => Vanillate. 4-Hydroxy-3-methoxy-benzaldehyde + NAD+ + H2O <=> Vanillate + NADH + H+ (R05699, EC 1.2.1.67). Catalysed by vanillin dehydrogenase: PSEBR_a3135.
* Vanillate => 3,4-Dihydroxybenzoate. Vanillate + Oxygen + NADH + H+ <=> 3,4-Dihydroxybenzoate + NAD+ + H2O + Formaldehyde (R05274, EC 1.14.13.82). Catalysed by vanillate monooxygenase: PSEBR_a2987; vanillate monooxygenase ferredoxin subunit: PSEBR_a2988, PSEBR_a2140.
* 4-Hydroxybenzaldehyde => 4-Hydroxybenzoate. 4-Hydroxybenzaldehyde + NAD+ + H2O <=> 4-Hydroxybenzoate + NADH + H+ (R01293, EC 1.2.1.28). Catalysed by benzaldehyde dehydrogenase (NAD): PSEBR_a2680.
* 4-Hydroxyphenylglyoxylate => 4-Hydroxybenzaldehyde. 4-Hydroxyphenylglyoxylate <=> 4-Hydroxybenzaldehyde + CO2 (R02672, EC 4.1.1.7). Catalysed by benzoylformate decarboxylase: PSEBR_a2159.
* alpha-Oxo-benzeneacetic acid => Benzaldehyde. alpha-Oxo-benzeneacetic acid <=> Benzaldehyde + CO2 (R01764, EC 4.1.1.7). Catalysed by benzoylformate decarboxylase: PSEBR_a2159.
* Benzaldehyde => Benzoate. Benzaldehyde + NAD+ + H2O <=> Benzoate + NADH + H+ (R01419, EC 1.2.1.28). Catalysed by benzaldehyde dehydrogenase (NAD): PSEBR_a2680.
* Phenol => 4-Hydroxybenzoate. 4-Hydroxybenzoate <=> Phenol + CO2 (R01238, EC 4.1.1.61). Catalysed by flavin prenyltransferase: PSEBR_a4978.
* Crotonoyl-CoA => (S)-3-Hydroxybutanoyl-CoA. (S)-3-Hydroxybutanoyl-CoA <=> Crotonoyl-CoA + H2O (R03026, EC 4.2.1.17). Catalysed by enoyl-CoA hydratase: PSEBR_a2935.
* Benzonitrile => Benzoate. Benzonitrile + 2 H2O <=> Benzoate + Ammonia (R05591, EC 3.5.5.1). Catalysed by nitrilase: PSEBR_a3130, PSEBR_a3473.
* Benzamide => Benzoate. Benzamide + H2O <=> Benzoate + Ammonia (R05590, EC 3.5.1.4). Catalysed by amidase: PSEBR_a2721, PSEBR_a3685, PSEBR_a2499.

The pathway described above: Aminobenzoate degradation - Pseudomonas brassicacearum subsp. brassicacearum NFM421
KEGG pathway pba00627
Class: Metabolism > Xenobiotics biodegradation and metabolism
